Organism: Saccharum spontaneum
Source: MapMan bin assignment (PLAZA 5.0)

Genes assigned to this bin (4):
Sspon.07G0019200-1A, Sspon.07G0019200-2B, Sspon.07G0019200-3C, Sspon.07G0019200-4D

MapMan bin: Protein modification > phosphorylation > protein tyrosine phosphatase (PTP) superfamily > PTP phosphatase (SSU72)
Identifier: 18.4.24.3
Parent bin: Protein modification > phosphorylation > protein tyrosine phosphatase (PTP) superfamily
